Integrated stress response (ISR) signaling pathway - Paracoccus tegillarcae
KEGG pathway paro04156
Organism: Paracoccus tegillarcae (Prokaryotes > Bacteria > Alphaproteobacteria > Paracoccus)
The steps and any description are KEGG's general ones. This genome's genes are matched to them by orthology.
Class: Cellular Processes > Cell growth and death

Genes
- CUV01_00090: tRNA-Met [K14230]
- CUV01_02370: tRNA-Met [K14230]
- CUV01_06850: tRNA-Met [K14230]
- CUV01_09560: tRNA-Met [K14230]
- CUV01_18385: tRNA-Met [K14230]
- CUV01_08860: molecular chaperone DnaK [K04043]
- groL (CUV01_16955): chaperonin GroEL [K04077; EC 5.6.1.7]
- CUV01_13475: hypothetical protein [K07232; EC 4.3.2.7]
- CUV01_13480: hypothetical protein [K07232; EC 4.3.2.7]
- CUV01_17340: gamma-glutamylcyclotransferase [K07232; EC 4.3.2.7]
